AGORA2 Lachnospiraceae nov ERR2230148: Ubiquinone and other terpenoid-quinone biosynthesis
Organism: Lachnospiraceae nov ERR2230148
13 reactions.
Reactions are grouped by the subsystem they have in other AGORA2 strains.

- chorismate -> 4-hydroxybenzoate + Pyruvate in the cytoplasm. Chorismate pyruvate lyase (EC 4.1.3.40), no gene assigned.
- 4-hydroxybenzoate + all-trans-Octaprenyl diphosphate -> 3-Octaprenyl-4-hydroxybenzoate + Diphosphate in the cytoplasm. Hydroxybenzoate octaprenyltransferase (EC 2.5.1.39), no gene assigned.
- 3-Octaprenyl-4-hydroxybenzoate + H+ -> 2-Octaprenylphenol + CO2 in the cytoplasm. Octaprenyl-hydroxybenzoate decarboxylase (EC 4.1.1.-), no gene assigned.
- 2-Octaprenylphenol + 2 ATP + 3 H2O + NAD+ -> 2-Octaprenyl-6-hydroxyphenol + 2 ADP + 3 H+ + NADH + 2 phosphate in the cytoplasm. 2-Octaprenylphenol hydroxylase (anaerobic), no gene assigned.
- 2-Octaprenyl-6-hydroxyphenol + S-Adenosyl-L-methionine -> 2-Octaprenyl-6-methoxyphenol + S-Adenosyl-L-homocysteine + H+ in the cytoplasm. 2-octaprenyl-6-hydroxyphenol methylase (EC 2.1.1.222, 2.1.1.64), no gene assigned.
- 2-Octaprenyl-6-methoxyphenol + 2 ATP + 3 H2O + NAD+ -> 2-Octaprenyl-6-methoxy-1,4-benzoquinol + 2 ADP + 3 H+ + NADH + 2 phosphate in the cytoplasm. 2-octaprenyl-6-methoxyphenol hydroxylase (anaerobic) (EC 1.14.13.-), no gene assigned.
- 2-Octaprenyl-6-methoxy-1,4-benzoquinol + S-Adenosyl-L-methionine -> 2-Octaprenyl-3-methyl-6-methoxy- 1,4-benzoquinol + S-Adenosyl-L-homocysteine + H+ in the cytoplasm. 2-Octaprenyl-6-methoxy-benzoquinol methylase (EC 2.1.1.201), no gene assigned.
- 2-Octaprenyl-3-methyl-6-methoxy- 1,4-benzoquinol + 2 ATP + 3 H2O + NAD+ -> 2-Octaprenyl-3-methyl-5-hydroxy-6-methoxy-1,4-benzoquinol + 2 ADP + 3 H+ + NADH + 2 phosphate in the cytoplasm. 2-Octaprenyl-3-methyl-6-methoxy-1,4-benzoquinol hydroxylase (anaerobic) (EC 1.14.13.-), no gene assigned.
- 2-Octaprenyl-3-methyl-5-hydroxy-6-methoxy-1,4-benzoquinol + S-Adenosyl-L-methionine -> S-Adenosyl-L-homocysteine + H+ + Ubiquinol-8 in the cytoplasm. 3-Dimethylubiquinonol 3-methyltransferase (EC 2.1.1.64), no gene assigned.
- S-Adenosyl-L-homocysteine + H+ + Menaquinone 7 -> 2-Demethylmenaquinone 7 + S-Adenosyl-L-methionine in the cytoplasm. S-adenosylmethione:2-demthylmenaquinone methyltransferase (menaquinone 7), reversed (EC 2.1.1.163), no gene assigned.
- 2-Demethylmenaquinone 7 + CO2 + NADH + Diphosphate -> 1,4-Dihydroxy-2-naphthoate + all-trans-Heptaprenyl diphosphate + NAD+ in the cytoplasm. 1,4-dihydroxy-2-naphthoate polyprenyltransferase (EC 2.5.1.74), no gene assigned.
- 1,4-Dihydroxy-2-naphthoate + H+ + all-trans-Octaprenyl diphosphate -> 2-Demethylmenaquinol 8 + CO2 + Diphosphate in the cytoplasm. 1,4-dihydroxy-2-naphthoate octaprenyltransferase (EC 2.5.1.74), no gene assigned.
- 2-Demethylmenaquinone 8 + S-Adenosyl-L-methionine -> S-Adenosyl-L-homocysteine + H+ + Menaquinone 8 in the cytoplasm. S-adenosylmethione:2-demthylmenaquinone methyltransferase (menaquinone 8), no gene assigned.